A KEGG organism pathway
Organism: Cucumis sativus (cucumber) (Eukaryotes > Plants > Eudicots > Cucumber family)
The steps and any description are KEGG's general ones. This genome's genes are matched to them by orthology.

Reactions
(+)-Borneol => (+)-Camphor. (+)-Borneol + NAD+ <=> (+)-Camphor + NADH + H+ (R02944, EC 1.1.1.198). Catalysed by (+)-borneol dehydrogenase: 101204107, 101215897.
(6E)-8-Hydroxygeraniol => (6E)-8-Oxogeranial. (6E)-8-Hydroxygeraniol + 2 NADP+ <=> (6E)-8-Oxogeranial + 2 NADPH + 2 H+ (R08499, EC 1.1.1.324). Catalysed by 8-hydroxygeraniol dehydrogenase: SECAD1 (101222715).
(-)-Menthone => (+)-Neomenthol. (+)-Neomenthol + NADP+ <=> (-)-Menthone + NADPH + H+ (R02548, EC 1.1.1.208). Catalysed by (+)-neomenthol dehydrogenase: 101222482.

Compounds on the reference map, across all species
Geranyl diphosphate; (-)-Menthol; (S)-Limonene; (+)-Neomenthol; (+)-Camphor; (-)-Menthone; 6-Oxocineole; (-)-trans-Carveol; (-)-trans-Isopiperitenol; Loganin; Geraniol; Loganate; (+)-Borneol; (-)-Carvone; Secologanin; Secologanate; (-)-endo-Fenchol; (-)-Perillyl alcohol; Sabinene hydrate; (-)-Isopiperitenone; 6-endo-Hydroxycineole; (+)-Bornyl diphosphate; (6E)-8-Hydroxylinalool; 1,6,6-Trimethyl-2,7-dioxabicyclo[3.2.2]nonan-3-one; 4,5-Dihydro-5,5-dimethyl-4-(3-oxobutyl)furan-2(3H)-one; Iridotrial; Deoxyloganin; Myrcene; (R)-Limonene; (+)-Camphene; (-)-Camphene; (-)-beta-Pinene; (-)-alpha-Pinene; Asperuloside; Gentiopicrin; cis-trans-Nepetalactol; 1,8-Cineole; Pulegone; (+)-3-Carene; (+)-(S)-Carvone; (-)-Linalool; (+)-Linalool; (-)-alpha-Terpineol; (+)-trans-Carveol; 7-Deoxyloganate; 10-Deoxygeniposidic acid; Geniposidic acid; (+)-cis-Isopulegone; (+)-Isomenthone; (6E)-8-Hydroxygeraniol; (6E)-8-Oxogeranial; (+)-Menthofuran; (4R,7S)-7-Isopropyl-4-methyloxepan-2-one; (6E)-8-Oxolinalool; 7-Deoxyloganetate; 7-Deoxyloganetin; (R)-Ipsdienol; Ipsdienone; Geranyl phosphate; 7-Deoxyloganetic alcohol; (S)-8-Oxocitronellyl enol

The pathway described above: Monoterpenoid biosynthesis - Cucumis sativus (cucumber)
KEGG pathway csv00902
Class: Metabolism > Metabolism of terpenoids and polyketides

Monoterpenoids (C10 terpenoids) are a group of terpenoids consisting of two isoprene units. They are derived from geranyl diphosphate (GPP). Most monoterpenoids are volatile oils with highly distinctive aromas and flavors, such as essential oils, turpentine, and oleoresins of coniferous plants. This map shows some examples. The monoterpene ketone l-menthone is specifically converted to l-menthol and d-neomenthol in mature peppermint leaves. The iridoids constitute a family of highly oxygenated monoterpenes, mixtures of which are present in many medicinal plants, such as valerian. They are derived from geraniol or nerol via oxidation of a terminal methyl group. The cyclopentane ring of loganin can itself be cleaved in a further P450-dependent step, leading to secologanin, which provides the carbon skeleton for many powerfully bioactive secondary metabolites of indole alkaloids.

Related pathways
Terpenoid backbone biosynthesis
